# Carbohydrate digestion and absorption - Panthera leo (lion)
KEGG pathway plez04973
Organism: Panthera leo (lion) (Eukaryotes > Animals > Mammals > Carnivora)
The steps and any description are KEGG's general ones. This genome's genes are matched to them by orthology.
Class: Organismal Systems > Digestive system

[Interactions and regulation (reference wiring, genes placed by orthology)]
- D-Fructose activates PIK3R2 group (PIK3R2, PIK3R1, PIK3CA, PIK3CD, PIK3CB, 122226940 [PIK3R1_2_3]).
- PIK3R2 group activates Phosphatidylinositol-3,4,5-trisphosphate.
- Phosphatidylinositol-3,4,5-trisphosphate activates AKT2/AKT3/AKT1.
- AKT2/AKT3/AKT1 indirectly activates 122227433 [SLC2A5].
- The complex of TAS1R2 + TAS1R3 activates GNAT3.
- GNAT3 activates PLCB3 group (PLCB3, PLCB1, PLCB4, PLCB2).
- PLCB3 group activates Diacylglycerol.
- Diacylglycerol activates PRKCB.
- PRKCB indirectly activates SLC2A2.

[Genes]
- HK1 (122201625): hexokinase [K00844; EC 2.7.1.1]
- HKDC1 (122202493): hexokinase [K00844; EC 2.7.1.1]
- HK2 (122216242): hexokinase [K00844; EC 2.7.1.1]
- HK3 (122224226): hexokinase [K00844; EC 2.7.1.1]
- PIK3CA (122198690): phosphatidylinositol-4,5-bisphosphate 3-kinase catalytic subunit alpha/beta/delta [K00922; EC 2.7.1.153]
- PIK3CD (122227659): phosphatidylinositol-4,5-bisphosphate 3-kinase catalytic subunit alpha/beta/delta [K00922; EC 2.7.1.153]
- PIK3CB (122229483): phosphatidylinositol-4,5-bisphosphate 3-kinase catalytic subunit alpha/beta/delta [K00922; EC 2.7.1.153]
- G6PC3 (122205957): glucose-6-phosphatase [K01084; EC 3.1.3.9]
- G6PC1 (122206366): glucose-6-phosphatase [K01084; EC 3.1.3.9]
- G6PC2 (122228509): glucose-6-phosphatase [K01084; EC 3.1.3.9]
- AMY2B (122228177): alpha-amylase [K01176; EC 3.2.1.1]
- SI (122229784): sucrase-isomaltase [K01203; EC 3.2.1.48, 3.2.1.10]
- LCT (122225865): lactase-phlorizin hydrolase [K01229; EC 3.2.1.108, 3.2.1.62]
- 122200425: sodium/potassium-transporting ATPase subunit gamma (FXYD domain-containing ion transport regulator 2) [K01538]
- ATP1A3 (122208693): sodium/potassium-transporting ATPase subunit alpha [K01539; EC 7.2.2.13]
- ATP1A4 (122212463): sodium/potassium-transporting ATPase subunit alpha [K01539; EC 7.2.2.13]
- 122212464: sodium/potassium-transporting ATPase subunit alpha [K01539; EC 7.2.2.13]
- ATP1A1 (122228510): sodium/potassium-transporting ATPase subunit alpha [K01539; EC 7.2.2.13]
- ATP1B2 (122207138): sodium/potassium-transporting ATPase subunit beta [K01540]
- ATP1B1 (122212221): sodium/potassium-transporting ATPase subunit beta [K01540]
- ATP1B3 (122229487): sodium/potassium-transporting ATPase subunit beta [K01540]
- PIK3R2 (122214173): phosphoinositide-3-kinase regulatory subunit alpha/beta/delta [K02649]
- PIK3R1 (122220865): phosphoinositide-3-kinase regulatory subunit alpha/beta/delta [K02649]
- 122226940: phosphoinositide-3-kinase regulatory subunit alpha/beta/delta [K02649]
- AKT2 (122209105): RAC serine/threonine-protein kinase [K04456; EC 2.7.11.1]
- AKT3 (122212478): RAC serine/threonine-protein kinase [K04456; EC 2.7.11.1]
- AKT1 (122223188): RAC serine/threonine-protein kinase [K04456; EC 2.7.11.1]
- TAS1R2 (122228508): taste receptor type 1 member 2 [K04625]
- TAS1R3 (122227076): taste receptor type 1 member 3 [K04626]
- CACNA1D (122213106): voltage-dependent calcium channel L type alpha-1D [K04851]
- PLCB3 (122200177): phosphatidylinositol phospholipase C, beta [K05858; EC 3.1.4.11]
- PLCB1 (122215803): phosphatidylinositol phospholipase C, beta [K05858; EC 3.1.4.11]
- PLCB4 (122215806): phosphatidylinositol phospholipase C, beta [K05858; EC 3.1.4.11]
- PLCB2 (122222194): phosphatidylinositol phospholipase C, beta [K05858; EC 3.1.4.11]
- SLC2A2 (122229763): MFS transporter, SP family, solute carrier family 2 (facilitated glucose transporter), member 2 [K07593]
- 122227433: MFS transporter, SP family, solute carrier family 2 (facilitated glucose/fructose transporter), member 5 [K08143]
- SLC37A4 (122199667): MFS transporter, OPA family, solute carrier family 37 (glycerol-6-phosphate transporter), member 4 [K08171]
- MGAM (122212904): maltase-glucoamylase [K12047; EC 3.2.1.20, 3.2.1.3]
- 122212905: maltase-glucoamylase [K12047; EC 3.2.1.20, 3.2.1.3]
- 122203710: sodium/glucose cotransporter 1-like isoform X1 [K14158]
- PRKCB (122209806): classical protein kinase C beta type [K19662; EC 2.7.11.13]
- GNAT3 (122213463): guanine nucleotide-binding protein G(t) subunit alpha 3 [K19729]
